Nucleotide excision repair - Janibacter indicus
KEGG pathway jte03420
Organism: Janibacter indicus (Prokaryotes > Bacteria > Actinomycetota > Janibacter)
Projected from a reference pathway through KEGG orthologs, so not all of it need apply to this organism.
Class: Genetic Information Processing > Replication and repair

Nucleotide excision repair (NER) is a mechanism to recognize and repair bulky DNA damage caused by compounds, environmental carcinogens, and exposure to UV-light. In humans hereditary defects in the NER pathway are linked to at least three diseases: xeroderma pigmentosum (XP), Cockayne syndrome (CS), and trichothiodystrophy (TTD). The repair of damaged DNA involves at least 30 polypeptides within two different sub-pathways of NER known as transcription-coupled repair (TCR-NER) and global genome repair (GGR-NER). TCR refers to the expedited repair of lesions located in the actively transcribed strand of genes by RNA polymerase II (RNAP II). In GGR-NER the first step of damage recognition involves XPC-hHR23B complex together with XPE complex (in prokaryotes, uvrAB complex). The following steps of GGR-NER and TCR-NER are similar.

Genes:
- ASJ30_12245: transcription-repair coupling factor [K03723; EC 5.6.2.4]
- ASJ30_06905: excinuclease ABC subunit A [K03701]
- ASJ30_08365: ABC-ATPase UvrA [K03701]
- ASJ30_08395: excinuclease ABC subunit B [K03702]
- ASJ30_08330: excinuclease ABC subunit C [K03703]
- ASJ30_03645: hypothetical protein [K03657; EC 5.6.2.4]
- ASJ30_03660: ATP-dependent DNA helicase [K03657; EC 5.6.2.4]
- ASJ30_11790: ATP-dependent DNA helicase PcrA [K03657; EC 5.6.2.4]
- ASJ30_08515: DNA polymerase I [K02335; EC 2.7.7.7]
- ASJ30_04520: aromatic ring-opening dioxygenase LigA [K01972; EC 6.5.1.2]
- ASJ30_01915: helicase [K10843; EC 5.6.2.4]
